Organism: Mus musculus (translated from human by orthology)
Evidence: text mining, prediction, high-throughput screens or automatic expansion of pathway diagrams; not curated as such by hand

Text-mined or predicted regulation:
Transcription factors without a cited paper, each regulates transcription of [this gene product]: Ccnt2, Max, Usf1 [ENCODE-proximal]; Ctcf, E2f4, Ets1, Fos, Foxa1, Foxp1, Gata2, Gata3, Mitf, Stat1, Tfap2c [PAZAR, DoRothEA confidence D]; E2f1 [ENCODE-proximal, ReMap, DoRothEA confidence D]; Egr1 [ENCODE-proximal, PAZAR, DoRothEA confidence D]; Tfdp1, Tgif2, Usf2 [ReMap, DoRothEA confidence D]

Target: Nr1d2
Identifier: Q60674
Protein name: Nuclear receptor subfamily 1 group D member 2